Ubiquinone biosynthesis in Oryzias melastigma

Class: Cofactor biosynthesis. Proteins placed by automatic annotation (unreviewed entries).

Member: 2-methoxy-6-polyprenyl-1,4-benzoquinol methylase (EC 2.1.1.201). Genes: COQ5 (A0A3B3BZU0)
  a 2-methoxy-6-(all-trans-polyprenyl)benzene-1,4-diol + S-adenosyl-L-methionine = a 5-methoxy-2-methyl-3-(all-trans-polyprenyl)benzene-1,4-diol + S-adenosyl-L-homocysteine + H(+) [RHEA:28286]
Member: 3-demethylubiquinol 3-O-methyltransferase (EC 2.1.1.64); polyprenyldihydroxybenzoate methyltransferase (EC 2.1.1.114). Genes: COQ3 (A0A3B3BI12)
  a 3-demethylubiquinol + S-adenosyl-L-methionine = a ubiquinol + S-adenosyl-L-homocysteine + H(+) [RHEA:44380]
  a 3-demethylubiquinone + S-adenosyl-L-methionine = a ubiquinone + S-adenosyl-L-homocysteine [RHEA:81215]
  a 3,4-dihydroxy-5-(all-trans-polyprenyl)benzoate + S-adenosyl-L-methionine = a 4-hydroxy-3-methoxy-5-(all-trans-polyprenyl)benzoate + S-adenosyl-L-homocysteine + H(+) [RHEA:44452]
Member: 4-hydroxybenzoate polyprenyltransferase (EC 2.5.1.39). Genes: COQ2 (A0A3B3DIK6)
  an all-trans-polyprenyl diphosphate + 4-hydroxybenzoate = a 4-hydroxy-3-(all-trans-polyprenyl)benzoate + diphosphate [RHEA:44504]
  all-trans-decaprenyl diphosphate + 4-hydroxybenzoate = 4-hydroxy-3-(all-trans-decaprenyl)benzoate + diphosphate [RHEA:44564]
  all-trans-nonaprenyl diphosphate + 4-hydroxybenzoate = 4-hydroxy-3-(all-trans-nonaprenyl)benzoate + diphosphate [RHEA:17709]
Member: 4-hydroxybenzoate polyprenyltransferase (EC 2.5.1.39). Genes: ENSOMEG00000002420.1 (A0A3B3B8Q3)
  all-trans-decaprenyl diphosphate + 4-hydroxybenzoate = 4-hydroxy-3-(all-trans-decaprenyl)benzoate + diphosphate [RHEA:44564]
  menadiol + (2E,6E,10E)-geranylgeranyl diphosphate = menaquinol-4 + diphosphate [RHEA:74083]
Member: 3-demethoxyubiquinol 3-hydroxylase (EC 1.14.99.60). Genes: COQ7 (A0A3B3DBM0)
  a 5-methoxy-2-methyl-3-(all-trans-polyprenyl)benzene-1,4-diol + AH2 + O2 = a 3-demethylubiquinol + A + H2O [RHEA:50908]
Member: 4-hydroxy-3-methoxy-5-polyprenylbenzoate decarboxylase (EC 4.1.1.130). Genes: COQ4 (A0A3B3D2V7)
  a 4-hydroxy-3-methoxy-5-(all-trans-polyprenyl)benzoate + H(+) = a 2-methoxy-6-(all-trans-polyprenyl)phenol + CO2 [RHEA:81179]
Member: 2-methoxy-6-polyprenylphenol 4-hydroxylase (EC 1.14.15.46); 4-hydroxy-3-polyprenylbenzoate 5-hydroxylase (EC 1.14.15.45). Genes: COQ6 (A0A3B3DXZ2)
  a 2-methoxy-6-(all-trans-polyprenyl)phenol + 2 reduced [2Fe-2S]-[ferredoxin] + O2 + 2 H(+) = a 2-methoxy-6-(all-trans-polyprenyl)benzene-1,4-diol + 2 oxidized [2Fe-2S]-[ferredoxin] + H2O [RHEA:81183]
  a 4-hydroxy-3-(all-trans-polyprenyl)benzoate + 2 reduced [2Fe-2S]-[ferredoxin] + O2 + 2 H(+) = a 3,4-dihydroxy-5-(all-trans-polyprenyl)benzoate + 2 oxidized [2Fe-2S]-[ferredoxin] + H2O [RHEA:81195]
Member: 4-hydroxy-3-polyprenylbenzoate 5-hydroxylase (EC 1.14.15.45); 2-methoxy-6-polyprenylphenol 4-hydroxylase (EC 1.14.15.46). Genes: COQ6 (A0A3B3CRC2)
  a 4-hydroxy-3-(all-trans-polyprenyl)benzoate + 2 reduced [2Fe-2S]-[ferredoxin] + O2 + 2 H(+) = a 3,4-dihydroxy-5-(all-trans-polyprenyl)benzoate + 2 oxidized [2Fe-2S]-[ferredoxin] + H2O [RHEA:81195]
  a 2-methoxy-6-(all-trans-polyprenyl)phenol + 2 reduced [2Fe-2S]-[ferredoxin] + O2 + 2 H(+) = a 2-methoxy-6-(all-trans-polyprenyl)benzene-1,4-diol + 2 oxidized [2Fe-2S]-[ferredoxin] + H2O [RHEA:81183]
Other members. Genes: COQ8A (A0A3B3CJC8), ENSOMEG00000019408.1 (A0A3B3CKU4), ENSOMEG00000000474.1 (A0A3B3DSB6)
